A KEGG organism pathway
Organism: Sinorhizobium sojae (Prokaryotes > Bacteria > Alphaproteobacteria > Sinorhizobium)
Projected from a reference pathway through KEGG orthologs, so not all of it need apply to this organism.

Genes
* SJ05684_c35920: SSU ribosomal protein S1p [K02945]
* SJ05684_c13390: SSU ribosomal protein S2p (SAe) [K02967]
* SJ05684_c11800: SSU ribosomal protein S3p (S3e) [K02982]
* SJ05684_c16720: SSU ribosomal protein S4p (S9e) [K02986]
* SJ05684_c11910: SSU ribosomal protein S5p (S2e) [K02988]
* SJ05684_c07820: SSU ribosomal protein S6p [K02990]
* SJ05684_c11700: SSU ribosomal protein S7p (S5e) [K02992]
* SJ05684_c11880: SSU ribosomal protein S8p (S15Ae) [K02994]
* SJ05684_c08970: SSU ribosomal protein S9p (S16e) [K02996]
* SJ05684_c11730: SSU ribosomal protein S10p (S20e) [K02946]
* SJ05684_c11970: SSU ribosomal protein S11p (S14e) [K02948]
* SJ05684_c11690: SSU ribosomal protein S12p (S23e) [K02950]
* SJ05684_c11960: SSU ribosomal protein S13p (S18e) [K02952]
* SJ05684_c11870: SSU ribosomal protein S14p (S29e) [K02954]
* SJ05684_c35770: SSU ribosomal protein S15p (S13e) [K02956]
* SJ05684_c32770: SSU ribosomal protein S16p [K02959]
* SJ05684_c11830: SSU ribosomal protein S17p (S11e) [K02961]
* SJ05684_c07810: SSU ribosomal protein S18p [K02963]
* SJ05684_c11780: SSU ribosomal protein S19p (S15e) [K02965]
* SJ05684_c37050: SSU ribosomal protein S20p [K02968]
* SJ05684_c05600: SSU ribosomal protein S21p [K02970]
* SJ05684_c28760: SSU ribosomal protein S21p [K02970]
* SJ05684_c11620: LSU ribosomal protein L1p (L10Ae) [K02863]
* SJ05684_c11770: LSU ribosomal protein L2p (L8e) [K02886]
* SJ05684_c11740: LSU ribosomal protein L3p (L3e) [K02906]
* SJ05684_c11750: LSU ribosomal protein L4p (L1e) [K02926]
* SJ05684_c11860: LSU ribosomal protein L5p (L11e) [K02931]
* SJ05684_c11890: LSU ribosomal protein L6p (L9e) [K02933]
* SJ05684_c11650: LSU ribosomal protein L7/L12 (P1/P2) [K02935]
* SJ05684_c07790: LSU ribosomal protein L9p [K02939]
* SJ05684_c11640: LSU ribosomal protein L10p (P0) [K02864]
* SJ05684_c11610: LSU ribosomal protein L11p (L12e) [K02867]
* SJ05684_c08980: LSU ribosomal protein L13p (L13Ae) [K02871]
* SJ05684_c11840: LSU ribosomal protein L14p (L23e) [K02874]
* SJ05684_c11930: LSU ribosomal protein L15p (L27Ae) [K02876]
* SJ05684_c11810: LSU ribosomal protein L16p (L10e) [K02878]
* SJ05684_c12000: LSU ribosomal protein L17p [K02879]
* SJ05684_c11900: LSU ribosomal protein L18p (L5e) [K02881]
* SJ05684_c32820: LSU ribosomal protein L19p [K02884]
* SJ05684_c36250: LSU ribosomal protein L20p [K02887]
* SJ05684_c32180: LSU ribosomal protein L21p [K02888]
* SJ05684_c11790: LSU ribosomal protein L22p (L17e) [K02890]
* SJ05684_c11760: LSU ribosomal protein L23p (L23Ae) [K02892]
* SJ05684_c11850: LSU ribosomal protein L24p (L26e) [K02895]
* SJ05684_c24000: LSU ribosomal protein L25p [K02897]
* SJ05684_c32170: LSU ribosomal protein L27p [K02899]
* SJ05684_c26850: LSU ribosomal protein L28p [K02902]
* SJ05684_c11820: LSU ribosomal protein L29p (L35e) [K02904]
* SJ05684_c11920: LSU ribosomal protein L30p (L7e) [K02907]
* SJ05684_c27950: LSU ribosomal protein L31p [K02909]
* SJ05684_c32950: LSU ribosomal protein L32p [K02911]
* SJ05684_c09610: LSU ribosomal protein L33p [K02913]
* SJ05684_c36240: LSU ribosomal protein L35p [K02916]
* SJ05684_c28090: LSU ribosomal protein L36p [K02919]
* SJ05684_c34410: small subunit ribosomal RNA [K01977]
* SJ05684_c29960: small subunit ribosomal RNA [K01977]
* SJ05684_c26210: small subunit ribosomal RNA [K01977]
* SJ05684_c26180: large subunit ribosomal RNA [K01980]
* SJ05684_c34440: large subunit ribosomal RNA [K01980]
* SJ05684_c29930: large subunit ribosomal RNA [K01980]
* SJ05684_c34450: 5S ribosomal RNA [K01985]
* SJ05684_c26170: 5S ribosomal RNA [K01985]
* SJ05684_c29920: 5S ribosomal RNA [K01985]

The pathway described above: Ribosome - Sinorhizobium sojae
KEGG pathway esj03010
Class: Genetic Information Processing > Translation
